Lipid metabolism > lipid trafficking > endoplasmic reticulum-plastid lipid transfer > phospholipid transverse translocation > ALA-ALIS flippase complex > P4-type ATPase component ALA
Oryza alta, MapMan bin assignment (PLAZA 5.0)

Identifier: 5.8.2.1.1.1
Parent bin: Lipid metabolism > lipid trafficking > endoplasmic reticulum-plastid lipid transfer > phospholipid transverse translocation > ALA-ALIS flippase complex

Genes assigned to this bin (25):
- GWHGAZTO008517
- GWHGAZTO011739
- GWHGAZTO023811
- GWHGAZTO023812
- GWHGAZTO023814
- GWHGAZTO023879
- GWHGAZTO029074
- GWHGAZTO032302
- GWHGAZTO038488
- GWHGAZTO039354
- GWHGAZTO040111
- GWHGAZTO048314
- GWHGAZTO054459
- GWHGAZTO060845
- GWHGAZTO063820
- GWHGAZTO073988
- GWHGAZTO073989
- GWHGAZTO073990
- GWHGAZTO074072
- GWHGAZTO078708
- GWHGAZTO078709
- GWHGAZTO081373
- GWHGAZTO087201
- GWHGAZTO088069
- GWHGAZTO094902
